MapMan bin: Multi-process regulation > Programmed Cell Death (PCD) system > vacuole-mediated cell death
Species: Brassica oleracea
Database: MapMan bin assignment (PLAZA 5.0)
Identifier: 27.2.4
Parent bin: Multi-process regulation > Programmed Cell Death (PCD) system
Child terms with annotated genes: Multi-process regulation > Programmed Cell Death (PCD) system > vacuole-mediated cell death > cysteine proteinase (VPE) (6); Multi-process regulation > Programmed Cell Death (PCD) system > vacuole-mediated cell death > metacaspase-like regulator (MCP1) (4); Multi-process regulation > Programmed Cell Death (PCD) system > vacuole-mediated cell death > metacaspase-like regulator (MCP2) (12); Multi-process regulation > Programmed Cell Death (PCD) system > vacuole-mediated cell death > cysteine protease (XCP) (3)

Multi-process regulation > Programmed Cell Death (PCD) system > vacuole-mediated cell death > cysteine proteinase (VPE) (6):
BolC1t00556H, BolC1t04357H, BolC4t24435H, BolC5t33140H, BolC8t51414H, BolC9t54475H

Multi-process regulation > Programmed Cell Death (PCD) system > vacuole-mediated cell death > metacaspase-like regulator (MCP1) (4):
BolC1t01983H, BolC2t12394H, BolC3t18464H, BolC8t52657H

Multi-process regulation > Programmed Cell Death (PCD) system > vacuole-mediated cell death > metacaspase-like regulator (MCP2) (12):
BolC2t06141H, BolC2t09651H, BolC5t31121H, BolC5t31123H, BolC6t38156H, BolC6t40337H, BolC6t40339H, BolC6t40340H, BolC6t40341H, BolC8t51993H, BolC9t54488H, BolC9t60005H

Multi-process regulation > Programmed Cell Death (PCD) system > vacuole-mediated cell death > cysteine protease (XCP) (3):
BolC1t00345H, BolC8t49670H, BolC7t42813H
